N(7)-methylguanine-tRNA biosynthesis in Paramesorhizobium deserti

Class: tRNA modification. Proteins placed by automatic annotation (unreviewed entries).

Member: tRNA (guanine(46)-N(7))-methyltransferase (EC 2.1.1.33). Genes: trmB (ATN84_04790, A0A135I0U6)
  guanosine(46) in tRNA + S-adenosyl-L-methionine = N(7)-methylguanosine(46) in tRNA + S-adenosyl-L-homocysteine [RHEA:42708]
